GMP biosynthesis in Pseudoalteromonas amylolytica

Class: Purine metabolism. Proteins placed by automatic annotation (unreviewed entries).

Sub-pathway: GMP from XMP (L-Gln route)
Step 1 of 1: GMP synthase (glutamine-hydrolyzing) (EC 6.3.5.2). Genes: guaA (BET10_13335, A0A1S1MTX8)
  XMP + L-glutamine + ATP + H2O = GMP + L-glutamate + AMP + diphosphate + 2 H(+) [RHEA:11680]
